Benzoxazinoid biosynthesis in Toxoplasma gondii ME49
Subsystem of Path2Models BMID000000140399, a genome-scale metabolic model of Toxoplasma gondii ME49. It holds 1 reaction.
The model assigns no subsystems; reactions are grouped by the KEGG pathway of their KEGG reaction, so a group may be only a fragment of its pathway. Arrows are two-way because the pipeline did not curate directions.

- indole + D-glyceraldehyde 3-phosphate ⇌ (1S,2R)-1-C-(indol-3-yl)glycerol 3-phosphate(2-) in the intracellular. (1S,2R)-1-C-(indol-3-yl)glycerol 3-phosphate D-glyceraldehyde-3-phosphate-lyase (EC 4.1.2.8, 4.2.1.20), no gene assigned.